One subsystem of AGORA2 Acetonema longum DSM 6540, a genome-scale metabolic model of Acetonema longum DSM 6540, version 2.01: 4 reactions and 11 genes.

1. 5aizc decarboxylase, EC 4.1.1.21
   5-amino-1-(5-phospho-D-ribosyl)imidazole-4-carboxylate + H+ → 5-amino-1-(5-phospho-D-ribosyl)imidazole + CO2  (cytosol)
   Genes: (unknown gene and ALO_RS02305) or ALO_RS02305

2. Guanine Deaminase, EC 3.5.4.3
   Guanine + H2O + H+ → Ammonium + Xanthine  (cytosol)
   Genes: ALO_RS15420

3. xanthine phosphoribosyltransferase, EC 2.4.2.22, 2.4.2.8
   5-Phospho-alpha-D-ribose 1-diphosphate + Xanthine → Diphosphate + Xanthosine 5-phosphate  (cytosol)
   Genes: ALO_RS06655 or ALO_RS00495

4. Xanthine:NAD+ Oxidoreductase, EC 1.17.1.4
   H2O + NAD+ + Xanthine → H+ + NADH + Urate  (cytosol)
   Genes: (ALO_RS00140 or ALO_RS01850 or ALO_RS12385 or ALO_RS00125) and (ALO_RS00150 or ALO_RS01850 or ALO_RS00125) and (ALO_RS00145 or ALO_RS12390)

Genes: ALO_RS02305, ALO_RS15420, ALO_RS06655, ALO_RS00495, ALO_RS00140, ALO_RS01850, ALO_RS12385, ALO_RS00125, ALO_RS00150, ALO_RS00145, ALO_RS12390

Subsystem: Purine catabolism